Naphthalene degradation - Streptococcus rubneri
KEGG pathway srun00626
Organism: Streptococcus rubneri (Prokaryotes > Bacteria > Bacilli > Streptococcus)
Projected from a reference pathway through KEGG orthologs, so not all of it need apply to this organism.
Only part of this genome's gene assignments is listed here.
Class: Metabolism > Xenobiotics biodegradation and metabolism

[Reactions]
* 1-Hydroxymethylnaphthalene => 1-Naphthaldehyde. 1-Hydroxymethylnaphthalene + NAD+ <=> 1-Naphthaldehyde + NADH + H+ (R06917, EC 1.1.1.1). Catalysed by acetaldehyde dehydrogenase / alcohol dehydrogenase: adhE (LPB404_01190); alcohol dehydrogenase, propanol-preferring: adhP (LPB404_02905).
* (2-Naphthyl)methanol => 2-Naphthaldehyde. (2-Naphthyl)methanol + NAD+ <=> 2-Naphthaldehyde + NADH + H+ (R06927, EC 1.1.1.1). Catalysed by acetaldehyde dehydrogenase / alcohol dehydrogenase: adhE; alcohol dehydrogenase, propanol-preferring: adhP.
